One subsystem of EMBL GEMs Bosea robiniae DSM 26672, a genome-scale metabolic model of Bosea robiniae DSM 26672: 13 reactions and 20 genes.
The model file names no subsystems; reactions are grouped by the subsystem or pathway that their identifiers have in BiGG, VMH, KEGG or MetaCyc, so a group may be only a fragment of its pathway.

1. Aspartate kinase, EC 2.7.2.4
   L-Aspartate + ATP <=> 4-Phospho-L-aspartate + ADP  (cytosol)
   Genes: WP_091855596.1

2. Aspartate-semialdehyde dehydrogenase, EC 1.2.1.11
   L-Aspartate 4-semialdehyde + NADP+ + Phosphate <=> 4-Phospho-L-aspartate + H+ + NADPH  (cytosol)
   Genes: WP_061970545.1

3. L-allo-threonine dehydrogenase, EC 1.1.1.381
   L-Allo-threonine + NADP+ <=> L-2-Amino-3-oxobutanoate + H+ + NADPH  (cytosol)
   Genes: WP_091856455.1

4. Homoserine dehydrogenase (NADPH), EC 1.1.1.3
   L-Homoserine + NADP+ <=> L-Aspartate 4-semialdehyde + H+ + NADPH  (cytosol)
   Genes: WP_091855501.1

5. Dihydrodipicolinate synthase
   L-Aspartate 4-semialdehyde + Pyruvate => 2,3-Dihydrodipicolinate + H+ + 2 H2O  (cytosol)
   Genes: WP_091855495.1 or WP_091855569.1 or WP_091856972.1 or WP_091857068.1 or WP_091860554.1

6. Dihydrodipicolinate reductase (NADPH), EC 1.3.1.26
   2,3-Dihydrodipicolinate + H+ + NADPH => NADP+ + 2,3,4,5-Tetrahydrodipicolinate  (cytosol)
   Genes: WP_091857864.1

7. Tetrahydrodipicolinate succinylase, EC 2.3.1.117
   H2O + Succinyl-CoA + 2,3,4,5-Tetrahydrodipicolinate => CoA + N-Succinyl-2-L-amino-6-oxoheptanedioate  (cytosol)
   Genes: WP_061968887.1

8. Succinyldiaminopimelate transaminase, EC 2.6.1.17
   2-Oxoglutarate + N-Succinyl-LL-2,6-diaminoheptanedioate <=> L-Glutamate + N-Succinyl-2-L-amino-6-oxoheptanedioate  (cytosol)
   Genes: WP_091857475.1 or WP_091857625.1

9. Homoserine kinase, EC 2.7.1.39
   ATP + L-Homoserine => ADP + H+ + O-Phospho-L-homoserine  (cytosol)
   Genes: WP_091855904.1

10. Threonine synthase, EC 4.2.3.1
   H2O + O-Phospho-L-homoserine => Phosphate + L-Threonine  (cytosol)
   Genes: WP_091855895.1 or WP_091856260.1

11. Succinyl-diaminopimelate desuccinylase, EC 3.5.1.18
   H2O + N-Succinyl-LL-2,6-diaminoheptanedioate => LL-2,6-Diaminoheptanedioate + Succinate  (cytosol)
   Genes: WP_091856081.1 or WP_091856104.1

12. Diaminopimelate epimerase, EC 5.1.1.7
   LL-2,6-Diaminoheptanedioate <=> Meso-2,6-Diaminoheptanedioate  (cytosol)
   Genes: WP_091856323.1

13. Diaminopimelate decarboxylase, EC 4.1.1.20
   Meso-2,6-Diaminoheptanedioate + H+ => CO2 + L-Lysine  (cytosol)
   Genes: WP_091856946.1

Genes: WP_061970545.1, WP_091855596.1, WP_091856455.1, WP_091856946.1, WP_091856323.1, WP_091857864.1, WP_091855495.1, WP_091855569.1, WP_091856972.1, WP_091857068.1, WP_091860554.1, WP_091855501.1, WP_091855904.1, WP_091856081.1, WP_091856104.1, WP_091857475.1, WP_091857625.1, WP_061968887.1, WP_091855895.1, WP_091856260.1

Subsystem: Threonine and Lysine Metabolism